Pyridoxal 5'-phosphate biosynthesis in Serinibacter arcticus

Class: Cofactor biosynthesis. Proteins placed by automatic annotation (unreviewed entries).

Member: pyridoxal 5'-phosphate synthase (glutamine hydrolyzing) (EC 4.3.3.6). Genes: pdxS (SERN_1374, A0A4Z1E231)
  aldehydo-D-ribose 5-phosphate + D-glyceraldehyde 3-phosphate + L-glutamine = pyridoxal 5'-phosphate + L-glutamate + phosphate + 3 H2O + H(+) [RHEA:31507]
Member: pyridoxal 5'-phosphate synthase (glutamine hydrolyzing) (EC 4.3.3.6); glutaminase (EC 3.5.1.2). Genes: pdxT (SERN_1375, A0A4Z1E709)
  aldehydo-D-ribose 5-phosphate + D-glyceraldehyde 3-phosphate + L-glutamine = pyridoxal 5'-phosphate + L-glutamate + phosphate + 3 H2O + H(+) [RHEA:31507]
  L-glutamine + H2O = L-glutamate + NH4(+) [RHEA:15889]
